A KEGG organism pathway
Organism: Phyllostomus discolor (pale spear-nosed bat) (Eukaryotes > Animals > Mammals > Chiroptera)
Derived from the reference map by orthology, which does not show that the pathway is active here.

## Interactions and regulation (reference wiring, genes placed by orthology)
  CASP3 activates XKR9 group (XKR9, XKR6, XKR7, XKR4).
  CASP3 inhibits ATP8A2 group (ATP8A2, ATP8A1, ATP11B, ATP11C, ATP11A).
  XKR9 group binds BSG.
  XKR9 group changes state to Phosphatidylserine.
  Phosphatidylserine binds MFGE8, GAS6, PROS1, ADGRB1, TIMD4 group (TIMD4, HAVCR1, HAVCR2, 114510290 [HAVCR1]), AGER and STAB1/STAB2.
  MFGE8 binds ITGAV.
  ITGAV binds ITGB3/ITGB5.
  ITGB3/ITGB5 binds PTK2.
  PTK2 phosphorylates BCAR1.
  BCAR1 binds CRK/CRKL.
  CRK/CRKL activates DOCK1 by binding.
  DOCK1 activates RAC1.
  RAC1 activates ABCA1.
  GAS6 binds MERTK, AXL and TYRO3.
  MERTK indirectly activates MAPK3/MAPK1.
  MAPK3/MAPK1 indirectly induces expression of PTGS2 and ATP2A1/ATP2A2/ATP2A3.
  PTGS2 indirectly activates Prostaglandin E2.
  Prostaglandin E2 activates PTGER2/PTGER4.
  PTGER2/PTGER4 indirectly activates CREB1.
  CREB1 induces expression of TGFB1.
  ATP2A1/ATP2A2/ATP2A3 indirectly inhibits CAMK2B group (CAMK2B, CAMK2G, CAMK2D, CAMK2A).
  CAMK2B group phosphorylates MAPK14 group (MAPK14, MAPK13, MAPK12, MAPK11).
  MAPK14 group phosphorylates MAPKAPK2.
  MAPKAPK2 changes state to ALOX5 (phosphorylation).
  AXL binds ELMO1.
  ELMO1 binds DOCK1.
  TYRO3 binds ELMO1.
  PROS1 binds MERTK and TYRO3.
  ADGRB1 binds ELMO1.
  TIMD4 group activates RAC1.
  AGER binds RAC1.
  STAB1/STAB2 binds GULP1.
  GULP1 activates RAC1.
  ATP8A2 group binds CDC50B/CDC50A/114490834 [TMEM30].
  ATP8A2 group changes state to Phosphatidylserine.
  ATP binds P2RY2/P2RY6/P2RY12.
  UTP binds P2RY2/P2RY6/P2RY12.
  Sphingosine 1-phosphate binds S1PR1.
  S1PR1 activates NFATC2 group (NFATC2, NFATC1, NFATC3, NFATC4).
  NFATC2 group induces expression of HIF1A/ARNT.
  HIF1A/ARNT induces expression of EPO.
  EPO binds EPOR.
  EPOR activates JAK2.
  JAK2 phosphorylates MAPK3/MAPK1.
  MAPK3/MAPK1 activates CEBPB.
  CEBPB induces expression of PPARG.
  PPARG binds RXRA.
  PPARG induces expression of MERTK, GAS6, MFGE8 and CD36.
  CX3CL1 binds CX3CR1.
  CX3CR1 indirectly induces expression of MERTK.
  THBS1 binds CD36.
  CD36 indirectly activates MAP2K1/MAP2K2.
  MAP2K1/MAP2K2 phosphorylates MAPK3/MAPK1.
  ANO6 group (ANO6, ANO3, ANO4, ANO5, ANO7, ANO9) changes state to Phosphatidylserine.
  CALR binds LRP1 and C1QA/C1QB/C1QC.
  C1QA/C1QB/C1QC binds LRP1 and SCARF1.
  LRP1 binds GULP1.
  SCARF1 binds GULP1.
  PECAM1 binds PECAM1.
  PECAM1 activates PTPN6.
  ADAM17/ADAM10/ADAM9 inhibits MERTK.
  MEGF11/MEGF10 binds C1QA/C1QB/C1QC and GULP1.
  SIGLEC10 activates PTPN6 and PTPN11.
  RAB5A group (RAB5A, RAB5B, RAB5C, 114506938 [RAB5B]) binds TGFBRAP1 group (TGFBRAP1, VPS8, VPS11, VPS16, VPS18, VPS33A).
  S-Adenosyl-L-methionine activates DNMT3A.
  DNMT3A indirectly inhibits DUSP5 group (DUSP5, DUSP8, DUSP7, DUSP4, DUSP16).
  DUSP5 group inhibits MAPK3/MAPK1.
  NAD+ activates SIRT1.
  SLC66A1 changes state to L-Arginine.
  VPS11 group (VPS11, VPS16, VPS18, VPS33A, VPS39, VPS41) binds RAB7A/RAB7B.
  114497297 [LIPA]/114497346 [LIPA]/114497479 [LIPA] activates NR1H3/NR1H2 and PPARD/PPARG.
  NR1H3/NR1H2 induces expression of ALOX15, ABCA1 and TGFB1.
  PLA2G15 activates PPARD/PPARG.

## Genes
  114490131: cytochrome b-c1 complex subunit Rieske, mitochondrial [K00411; EC 7.1.1.8]
  ALOX15 (114515339): LOW QUALITY PROTEIN: polyunsaturated fatty acid lipoxygenase ALOX15 [K00460; EC 1.13.11.33]
  ALOX5 (114496046): polyunsaturated fatty acid 5-lipoxygenase isoform X1 [K00461; EC 1.13.11.34]
  114497297: lysosomal acid lipase/cholesteryl ester hydrolase-like isoform X2 [K01052; EC 3.1.1.13]
  114497346: lysosomal acid lipase/cholesteryl ester hydrolase-like [K01052; EC 3.1.1.13]
  114497479: lysosomal acid lipase/cholesteryl ester hydrolase-like [K01052; EC 3.1.1.13]
  CASP1 (114500801): caspase-1 isoform X3 [K01370; EC 3.4.22.36]
  ARG2 (114492768): arginase-2, mitochondrial isoform X1 [K01476; EC 3.5.3.1]
  ARG1 (114494722): arginase-1 [K01476; EC 3.5.3.1]
  114496890: antizyme inhibitor 2-like [K01581; EC 4.1.1.17]
  ODC1 (114500532): ornithine decarboxylase [K01581; EC 4.1.1.17]
  114504320: ornithine decarboxylase-like [K01581; EC 4.1.1.17]
  CASP3 (114508735): caspase-3 [K02187; EC 3.4.22.56]
  PANX1 (114500527): pannexin 1 [K03443]
  PROS1 (114490465): protein S [K03908]
  C1QA (114497189): complement C1q subcomponent subunit A [K03986]
  C1QB (114497365): complement C1q subcomponent subunit B [K03987]
  C1QC (114497364): complement C1q subcomponent subunit C [K03988]
  CX3CR1 (114501813): CX3C chemokine receptor 1 isoform X1 [K04192]
  PTGER2 (114492781): prostaglandin E receptor 2 [K04259]
  PTGER4 (114501699): prostaglandin E receptor 4 [K04261]
  P2RY2 (114499666): P2Y purinoceptor 2 [K04269]
  P2RY6 (114499973): P2Y purinoceptor 6 [K04272]
  S1PR1 (114489196): sphingosine 1-phosphate receptor 1 [K04288]
  P2RY12 (114490663): P2Y purinoceptor 12 [K04298]
  MAP2K1 (114491735): dual specificity mitogen-activated protein kinase kinase 1 isoform X1 [K04368; EC 2.7.12.2]
  MAP2K2 (114503388): dual specificity mitogen-activated protein kinase kinase 2 [K04369; EC 2.7.12.2]
  MAPK3 (114496946): mitogen-activated protein kinase 3 [K04371; EC 2.7.11.24]
  MAPK1 (114510156): mitogen-activated protein kinase 1 [K04371; EC 2.7.11.24]
  RAC1 (114509515): ras-related C3 botulinum toxin substrate 1 isoform X1 [K04392]
  CASP7 (114497398): caspase-7 isoform X1 [K04397; EC 3.4.22.60]
  CRK (114502362): adapter molecule crk isoform X1 [K04438]
  CRKL (114509191): crk-like protein [K04438]
  MAPK14 (114493876): mitogen-activated protein kinase 14 isoform X1 [K04441; EC 2.7.11.24]
  MAPK13 (114493878): mitogen-activated protein kinase 13 isoform X2 [K04441; EC 2.7.11.24]
  MAPK12 (114513098): mitogen-activated protein kinase 12 [K04441; EC 2.7.11.24]
  MAPK11 (114513304): mitogen-activated protein kinase 11 isoform X2 [K04441; EC 2.7.11.24]
  MAPKAPK2 (114511988): MAP kinase-activated protein kinase 2 isoform X1 [K04443; EC 2.7.11.1]
  NFATC1 (114506388): LOW QUALITY PROTEIN: nuclear factor of activated T-cells, cytoplasmic 1 [K04446]
  JAK2 (114496018): tyrosine-protein kinase JAK2 [K04447; EC 2.7.10.2]
  DUSP5 (114497881): dual specificity protein phosphatase 5 [K04459; EC 3.1.3.16, 3.1.3.48]
  DUSP8 (114499334): dual specificity protein phosphatase 8 [K04459; EC 3.1.3.16, 3.1.3.48]
  DUSP7 (114502056): dual specificity protein phosphatase 7 [K04459; EC 3.1.3.16, 3.1.3.48]
  DUSP4 (114508845): dual specificity protein phosphatase 4 [K04459; EC 3.1.3.16, 3.1.3.48]
  DUSP16 (114514176): dual specificity protein phosphatase 16 [K04459; EC 3.1.3.16, 3.1.3.48]
  PPARD (114494629): peroxisome proliferator-activated receptor delta isoform X1 [K04504]
  CAMK2B (114490227): calcium/calmodulin-dependent protein kinase type II subunit beta isoform X1 [K04515; EC 2.7.11.17]
  CAMK2G (114497712): calcium/calmodulin-dependent protein kinase type II subunit gamma isoform X1 [K04515; EC 2.7.11.17]
  CAMK2D (114502936): calcium/calmodulin-dependent protein kinase type II subunit delta isoform X3 [K04515; EC 2.7.11.17]
  CAMK2A (114509628): calcium/calmodulin-dependent protein kinase type II subunit alpha isoform X1 [K04515; EC 2.7.11.17]
  LRP1 (114512743): low-density lipoprotein receptor-related protein 1 (alpha-2-macroglobulin receptor) [K04550]
  ADGRB1 (114514516): adhesion G protein-coupled receptor B1 [K04596]
  SPHK1 (114503018): sphingosine kinase 1 isoform X2 [K04718; EC 2.7.1.91]
  SPHK2 (114511602): sphingosine kinase 2 isoform X1 [K04718; EC 2.7.1.91]
  EPOR (114503014): LOW QUALITY PROTEIN: erythropoietin receptor [K05079]
  AXL (114510936): tyrosine-protein kinase receptor UFO isoform X2 [K05115; EC 2.7.10.1]
  TYRO3 (114493378): tyrosine-protein kinase receptor TYRO3 [K05116; EC 2.7.10.1]
  MERTK (114500445): tyrosine-protein kinase Mer [K05117; EC 2.7.10.1]
  EPO (114506763): erythropoietin [K05437]
  IL10 (114511966): interleukin-10 [K05443]
  GAS6 (114508779): growth arrest-specific 6 [K05464]
  CX3CL1 (114488298): fractalkine [K05508]
  ABCA1 (114491332): phospholipid-transporting ATPase ABCA1 isoform X2 [K05641]
  PTPN6 (114513480): tyrosine-protein phosphatase non-receptor type 6 isoform X1 [K05697; EC 3.1.3.48]
  PTK2 (114514474): focal adhesion kinase 1 isoform X9 [K05725; EC 2.7.10.2]
  BCAR1 (114488127): breast cancer anti-estrogen resistance protein 1 isoform X4 [K05726]
  ATP2A1 (114491123): sarcoplasmic/endoplasmic reticulum calcium ATPase 1 isoform X1 [K05853; EC 7.2.2.10]
  ATP2A2 (114509974): sarcoplasmic/endoplasmic reticulum calcium ATPase 2 isoform X1 [K05853; EC 7.2.2.10]
  ATP2A3 (114514989): sarcoplasmic/endoplasmic reticulum calcium ATPase 3 isoform X1 [K05853; EC 7.2.2.10]
  CREB1 (114495167): cyclic AMP-responsive element-binding protein 1 isoform X1 [K05870]
  ADAM17 (114499294): disintegrin and metalloproteinase domain-containing protein 17 isoform X1 [K06059; EC 3.4.24.86]
  PLA2G15 (114488260): phospholipase A2 group XV isoform X1 [K06129; EC 3.1.1.5]
  CD36 (114507608): platelet glycoprotein 4 [K06259]
  CD47 (114489448): leukocyte surface antigen CD47 isoform X2 [K06266]
  PECAM1 (114504010): platelet endothelial cell adhesion molecule isoform X4 [K06471]
  ITGAV (114493963): integrin alpha-V isoform X1 [K06487]
  ITGB3 (114504197): integrin beta-3 [K06493]
  BSG (114502789): basigin [K06535]
  ITGB5 (114490541): integrin beta-5 [K06588]
  ADAM10 (114493218): disintegrin and metalloproteinase domain-containing protein 10 isoform X1 [K06704; EC 3.4.24.81]
  SIGLEC10 (114510615): sialic acid binding Ig-like lectin 10 [K06749]
  ADAM9 (114508541): disintegrin and metalloproteinase domain-containing protein 9 [K06834; EC 3.4.24.-]
  PTPN11 (114509670): tyrosine-protein phosphatase non-receptor type 11 isoform X2 [K07293; EC 3.1.3.48]
  SLC2A1 (114496412): solute carrier family 2, facilitated glucose transporter member 1 [K07299]
  RAB14 (114511155): ras-related protein Rab-14 [K07881]
  RAB5A (114501435): ras-related protein Rab-5A [K07887]
  114506938: ras-related protein Rab-5B [K07888]
  RAB5B (114512721): ras-related protein Rab-5B isoform X1 [K07888]
  RAB5C (114503432): ras-related protein Rab-5C [K07889]
  RAB7A (114506480): ras-related protein Rab-7a [K07897; EC 3.6.5.2]
  RAB7B (114511996): Ras-related protein Rab-7B [K07898]
  RAB17 (114495554): Ras-related protein Rab-17 [K07909]
  CALR (114502714): calreticulin [K08057]
  SLC16A1 (114488878): monocarboxylate transporter 1 [K08179]
  HIF1A (114493394): hypoxia-inducible factor 1-alpha isoform X1 [K08268]
  GPR132 (114492103): G protein-coupled receptor 132 [K08426]
  RXRA (114507768): retinoic acid receptor RXR-alpha isoform X1 [K08524]
  PPARG (114501975): peroxisome proliferator-activated receptor gamma isoform X1 [K08530]
  NR1H2 (114511034): oxysterols receptor LXR-beta [K08535]
  NR1H3 (114499559): oxysterols receptor LXR-alpha isoform X3 [K08536]
  CPT1A (114499316): carnitine O-palmitoyltransferase 1, liver isoform [K08765; EC 2.3.1.21]
  ARNT (114488743): aryl hydrocarbon receptor nuclear translocator isoform X1 [K09097]
  CEBPB (114506835): CCAAT/enhancer-binding protein beta [K10048]
  CH25H (114497800): cholesterol 25-hydroxylase [K10223; EC 1.14.99.38]
  SIRT1 (114495975): NAD-dependent protein deacetylase sirtuin-1 isoform X1 [K11411; EC 2.3.1.286]
  PTGS2 (114511915): prostaglandin G/H synthase 2 [K11987; EC 1.14.99.1]
  ELMO1 (114508027): engulfment and cell motility protein 1 [K12366]
  SGK1 (114494180): serine/threonine-protein kinase Sgk1 isoform X1 [K13302; EC 2.7.11.1]
  TGFB1 (114510965): transforming growth factor beta-1 proprotein [K13375]
  DOCK1 (114497235): dedicator of cytokinesis protein 1 isoform X1 [K13708]
  ATP8A2 (114490704): phospholipid-transporting ATPase IB isoform X1 [K14802; EC 7.6.2.1]
  ATP8A1 (114491363): phospholipid-transporting ATPase IA isoform X2 [K14802; EC 7.6.2.1]
  PLA2G6 (114514043): 85/88 kDa calcium-independent phospholipase A2 isoform X2 [K16343; EC 3.1.1.4]
  THBS1 (114491731): thrombospondin-1 isoform X1 [K16857]
  MFGE8 (114488568): lactadherin isoform X1 [K17253]
  NFATC2 (114506923): nuclear factor of activated T-cells, cytoplasmic 2 isoform X2 [K17332]
  NFATC3 (114488255): nuclear factor of activated T-cells, cytoplasmic 3 isoform X1 [K17333]
  NFATC4 (114491690): nuclear factor of activated T-cells, cytoplasmic 4 [K17334]
  DNMT3A (114499580): LOW QUALITY PROTEIN: DNA (cytosine-5)-methyltransferase 3A [K17398; EC 2.1.1.37]
  STAB2 (114513155): stabilin-2 [K19013]
  STAB1 (114501470): stabilin-1 [K19020]
  ANO5 (114499994): anoctamin-5 [K19480]
  ANO3 (114499811): anoctamin-3 [K19498]
  ANO4 (114513132): anoctamin-4 [K19499]
  ANO6 (114513349): anoctamin-6 [K19500]
  ANO7 (114494090): anoctamin-7 [K19501]
  ANO9 (114499182): anoctamin-9 [K19503]
  CPT1B (114513428): carnitine O-palmitoyltransferase 1, muscle isoform isoform X1 [K19523; EC 2.3.1.21]
  CPT1C (114511156): carnitine O-palmitoyltransferase 1, brain isoform isoform X2 [K19524; EC 2.3.1.21]
  AGER (114495630): receptor for advanced glycosylation end products [K19722]
  TGFBRAP1 (114499421): vacuolar protein sorting-associated protein 3 [K20177]
  VPS8 (114490375): vacuolar protein sorting-associated protein 8 [K20178]
  VPS11 (114498558): vacuolar protein sorting-associated protein 11 [K20179]
  VPS16 (114506237): vacuolar protein sorting-associated protein 16 [K20180]
  VPS18 (114491762): vacuolar protein sorting-associated protein 18 [K20181]
  VPS33A (114509477): vacuolar protein sorting-associated protein 33A [K20182]
  VPS39 (114491777): Vam6/Vps39-like protein vacuolar protein sorting-associated protein 39 [K20183]
  VPS41 (114507982): vacuolar protein sorting-associated protein 41 [K20184]
  114510290: hepatitis A virus cellular receptor 1 [K20413]
  HAVCR1 (114510291): hepatitis A virus cellular receptor 1 [K20413]
  HAVCR2 (114510288): hepatitis A virus cellular receptor 2 [K20414]
  GULP1 (114495255): PTB domain-containing engulfment adapter protein 1 [K23285]
  SLC66A1 (114497213): solute carrier family 66 (lysosomal lysine-arginine transporter), member 1 [K23678]
  MEGF11 (114493442): multiple epidermal growth factor-like domains protein 10/11 [K24068]
  MEGF10 (114511326): multiple epidermal growth factor-like domains protein 10/11 [K24068]
  SCARF1 (114502811): scavenger receptor class F member 1 [K24318]
  XKR6 (114503460): XK-related protein 4/6/7 [K26811]
  XKR7 (114507090): XK-related protein 4/6/7 [K26811]
  XKR4 (114514692): XK-related protein 4/6/7 [K26811]
  XKR9 (114514696): XK-related protein 9 [K26814]
  ATP11B (114489431): probable phospholipid-transporting ATPase IF isoform X2 [K26934; EC 7.6.2.1]
  ATP11C (114504638): phospholipid-transporting ATPase IG isoform X1 [K26934; EC 7.6.2.1]
  ATP11A (114508534): probable phospholipid-transporting ATPase IH isoform X2 [K26934; EC 7.6.2.1]
  114490834: cell cycle control protein 50 [K26935]
  CDC50B (114492532): cell cycle control protein 50 [K26935]
  CDC50A (114493899): cell cycle control protein 50 [K26935]
  TIMD4 (114510106): T-cell immunoglobulin and mucin domain-containing protein 4 [K26936]

Name of this pathway: Efferocytosis - Phyllostomus discolor (pale spear-nosed bat)
KEGG pathway pdic04148
Class: Cellular Processes > Transport and catabolism
